L-phenylalanine degradation in Myotis lucifugus

Class: Amino-acid degradation. Proteins placed by automatic annotation (unreviewed entries).

Sub-pathway: acetoacetate and fumarate from L-phenylalanine
Step 1 of 6: phenylalanine 4-monooxygenase (EC 1.14.16.1). Genes: PAH (G1P4I7)
  (6R)-L-erythro-5,6,7,8-tetrahydrobiopterin + L-phenylalanine + O2 = (4aS,6R)-4a-hydroxy-L-erythro-5,6,7,8-tetrahydrobiopterin + L-tyrosine [RHEA:20273]
Step 2 of 6: tyrosine transaminase (EC 2.6.1.5); aromatic-amino-acid transaminase (EC 2.6.1.57). Genes: TAT (G1PBX8)
  L-tyrosine + 2-oxoglutarate = 3-(4-hydroxyphenyl)pyruvate + L-glutamate [RHEA:15093]
Step 4 of 6: homogentisate 1,2-dioxygenase (EC 1.13.11.5). Genes: HGD (G1PPB3)
  homogentisate + O2 = 4-maleylacetoacetate + H(+) [RHEA:15449]
Step 5 of 6: maleylacetoacetate isomerase (EC 5.2.1.2); glutathione transferase (EC 2.5.1.18). Genes: GSTZ1 (G1P428)
  4-maleylacetoacetate = 4-fumarylacetoacetate [RHEA:14817]
  RX + glutathione = an S-substituted glutathione + a halide anion + H(+) [RHEA:16437]
